Organism: Paenirhodobacter huangdaonensis. Proteins placed by automatic annotation (unreviewed entries).

Member: 3-hydroxyacyl-CoA dehydrogenase (EC 1.1.1.35). Genes: EOW66_11740 (A0A3S3PFE9), EOW66_12645 (A0A443LPL9), EOW66_02695 (A0A443M0L7)
  a (3S)-3-hydroxyacyl-CoA + NAD(+) = a 3-oxoacyl-CoA + NADH + H(+) [RHEA:22432]
Other members. Genes: EOW66_12100 (A0A443LRA7)

Pathway: fatty acid beta-oxidation (lipid metabolism) in Paenirhodobacter huangdaonensis.
